Organism: Callithrix jacchus

Ligands in cell-cell communication lists:
CCL13: listed by ConnectomeDB2025; inferred from the human pair; PMID 10477718, 9790730
CCL16: listed by ConnectomeDB2025; inferred from the human pair; PMID 11470772
CCL2: listed by ConnectomeDB2025; inferred from the human pair; PMID 10477718
CCL3L3: listed by ConnectomeDB2025; inferred from the human pair; PMID 11734558, 10477718, 11170631, 11700073, 8663314
CCL5: listed by ConnectomeDB2025; inferred from the human pair; PMID 10318947, 10477718, 11116158, 11700073, 14637022, 8663314, 9289016
CCL7: listed by ConnectomeDB2025; inferred from the human pair; PMID 10477718
CCL8: listed by ConnectomeDB2025; inferred from the human pair; PMID 10477718, 9468473, 9790730
CXCL11: listed by ConnectomeDB2025; inferred from the human pair; PMID 15178708
ENSCJAG00000004491: listed by ConnectomeDB2025; inferred from the human pair; PMID 11336643
PGLYRP1: listed by ConnectomeDB2025; inferred from the human pair; PMID 30713770
S100A4: listed by ConnectomeDB2025; inferred from the human pair; PMID 30713770

Receptor: CCR5